Organism: Paragonimus heterotremus. Proteins placed by automatic annotation (unreviewed entries).

Sub-pathway: pyruvate from L-alanine
Step 1 of 1: alanine transaminase (EC 2.6.1.2). Genes: PHET_06500 (A0A8J4SWU3), PHET_04194 (A0A8J4WHL4)
  L-alanine + 2-oxoglutarate = pyruvate + L-glutamate [RHEA:19453]

Pathway: L-alanine degradation via transaminase pathway (amino-acid degradation) in Paragonimus heterotremus.
